AGORA2 Paracoccus yeei ATCC BAA 599: Fatty acid oxidation
Organism: Paracoccus yeei ATCC BAA 599
9 reactions and 9 genes.
Reactions are grouped by the subsystem they have in other AGORA2 strains.

1. acetyl-CoA C-acyltransferase (butanoyl-CoA) (r), EC 2.3.1.16
   Acetyl-CoA + Butanoyl-CoA <-> 3-Oxohexanoyl-CoA + CoA  (cytoplasm)
   Genes: g.242186.CDS.223 or g.242186.CDS.2666 or g.242186.CDS.2226 or g.242186.CDS.1228 or g.242186.CDS.1228 or g.242186.CDS.2226 or g.242186.CDS.1807 or g.242186.CDS.223 or g.242186.CDS.2666
   MetaNetX MNXR343

2. acetyl-CoA C-acyltransferase (hexanoyl-CoA) (r), EC 2.3.1.16
   Acetyl-CoA + Hexanoyl-CoA (n-C6:0CoA) <-> 3-Oxooctanoyl-CoA + CoA  (cytoplasm)
   Genes: g.242186.CDS.223 or g.242186.CDS.2666 or g.242186.CDS.2226 or g.242186.CDS.1228
   MetaNetX MNXR344

3. acetyl-CoA C-acyltransferase (octanoyl-CoA) (r), EC 2.3.1.16
   Acetyl-CoA + Octanoyl-CoA (n-C8:0CoA) <-> 3-Oxodecanoyl-CoA + CoA  (cytoplasm)
   Genes: g.242186.CDS.1228 or g.242186.CDS.2226 or g.242186.CDS.223 or g.242186.CDS.2666
   MetaNetX MNXR345

4. acetyl-CoA C-acyltransferase (decanoyl-CoA) (r), EC 2.3.1.16
   Acetyl-CoA + Decanoyl-CoA (n-C10:0CoA) <-> 3-Oxododecanoyl-CoA + CoA  (cytoplasm)
   Genes: g.242186.CDS.1228 or g.242186.CDS.2226 or g.242186.CDS.2666 or g.242186.CDS.223
   MetaNetX MNXR346

5. acetyl-CoA C-acyltransferase (dodecanoyl-CoA) (r), EC 2.3.1.16
   Acetyl-CoA + Dodecanoyl-CoA (n-C12:0CoA) <-> 3-Oxotetradecanoyl-CoA + CoA  (cytoplasm)
   Genes: g.242186.CDS.223 or g.242186.CDS.2666 or g.242186.CDS.2226 or g.242186.CDS.1228
   MetaNetX MNXR347

6. acetyl-CoA C-acyltransferase (tetradecanoyl-CoA) (r), EC 2.3.1.16
   Acetyl-CoA + Tetradecanoyl-CoA (n-C14:0CoA) <-> 3-oxopalmitoyl-CoA(4-) + CoA  (cytoplasm)
   Genes: g.242186.CDS.2666 or g.242186.CDS.223 or g.242186.CDS.1228 or g.242186.CDS.2226
   MetaNetX MNXR348

7. fatty-acyl-ACP hydrolase, EC 3.1.2.21
   H2O + Octanoyl-ACP (n-C8:0ACP) -> acyl carrier protein + H+ + octanoate (n-C8:0)  (cytoplasm)
   Genes: g.242186.CDS.3601
   MetaNetX MNXR82687

8. Acetyl Coenzyme A Acp Transacylase, EC 2.3.1.38
   acyl carrier protein + Acetyl-CoA <-> Acetyl-ACP + CoA  (cytoplasm)
   Genes: g.242186.CDS.329 and g.242186.CDS.110
   MetaNetX MNXR35617

9. Malonyl Coenzyme A-Acp Transacylase, EC 2.3.1.85
   acyl carrier protein + Malonyl-CoA <-> CoA + Malonyl-[acyl-carrier protein]  (cytoplasm)
   Genes: g.242186.CDS.1216
   MetaNetX MNXR35619

Genes: g.242186.CDS.223, g.242186.CDS.2666, g.242186.CDS.2226, g.242186.CDS.1228, g.242186.CDS.1807, g.242186.CDS.329, g.242186.CDS.110, g.242186.CDS.3601, g.242186.CDS.1216